# Cell cycle organisation > cytokinesis > cell-plate formation > alpha-AURORA kinase activator (TPXL2/3)

Organism: Zea mays
Source: MapMan bin assignment (PLAZA 5.0)

Genes assigned to this bin (1):
- LOC100277115 (uncharacterized LOC100277115)

Identifier: 13.4.2.2
Parent bin: Cell cycle organisation > cytokinesis > cell-plate formation
